L-phenylalanine degradation in Decorospora gaudefroyi

Class: Amino-acid degradation. Proteins placed by automatic annotation (unreviewed entries).

Sub-pathway: acetoacetate and fumarate from L-phenylalanine
Step 6 of 6: fumarylacetoacetase (EC 3.7.1.2). Genes: BDW02DRAFT_629556 (A0A6A5KE30)
  4-fumarylacetoacetate + H2O = acetoacetate + fumarate + H(+) [RHEA:10244]

Not placed at a step:
Other members. Genes: BDW02DRAFT_92383 (A0A6A5K869), BDW02DRAFT_346221 (A0A6A5K8X1), BDW02DRAFT_567981 (A0A6A5KHU7), BDW02DRAFT_568238 (A0A6A5KLH8)
